Glycerol fermentation in Trichoderma gamsii

Class: Polyol metabolism. Proteins placed by automatic annotation (unreviewed entries).

Sub-pathway: glycerone phosphate from glycerol (oxidative route)
Step 2 of 2: glycerone kinase (EC 2.7.1.29); triokinase (EC 2.7.1.28). Genes: TGAM01_v207059 (A0A2K0T1L7), TGAM01_v200098 (A0A2K0TLB3), TGAM01_v207717 (A0A2P4ZGT3)
  dihydroxyacetone + ATP = dihydroxyacetone phosphate + ADP + H(+) [RHEA:15773]
  D-glyceraldehyde + ATP = D-glyceraldehyde 3-phosphate + ADP + H(+) [RHEA:13941]
